Mismatch repair - Planococcus glaciei
KEGG pathway pgq03430
Organism: Planococcus glaciei (Prokaryotes > Bacteria > Bacilli > Planococcus)
Projected from a reference pathway through KEGG orthologs, so not all of it need apply to this organism.
Class: Genetic Information Processing > Replication and repair

Genes:
  mutL (FK545_19840): DNA mismatch repair endonuclease MutL [K03572]
  FK545_04105: ATP-dependent helicase [K03657; EC 5.6.2.4]
  FK545_16170: exodeoxyribonuclease VII large subunit [K03601; EC 3.1.11.6]
  xseB (FK545_16175): exodeoxyribonuclease VII small subunit [K03602; EC 3.1.11.6]
  ssb (FK545_03135): single-stranded DNA-binding protein [K03111]
  dnaN (FK545_07315): DNA polymerase III subunit beta [K02338; EC 2.7.7.7]
  dnaX (FK545_07425): DNA polymerase III subunit gamma/tau [K02343; EC 2.7.7.7]
  holB (FK545_07480): DNA polymerase III subunit delta' [K02341; EC 2.7.7.7]
  FK545_10830: 3'-5' exonuclease [K02342; EC 2.7.7.7]
